Organism: Mustela putorius furo. Proteins placed by automatic annotation (unreviewed entries).

Sub-pathway: AMP from adenosine
Step 1 of 1: adenosine kinase (EC 2.7.1.20). Genes: M1ED96, ADK (M3XW58)
  adenosine + ATP = AMP + ADP + H(+) [RHEA:20824]

Pathway: AMP biosynthesis via salvage pathway (purine metabolism) in Mustela putorius furo.
